Organism: Pseudolactococcus insecticola. Proteins placed by automatic annotation (unreviewed entries).

Sub-pathway: CoA from (R)-pantothenate
Step 1 of 5: pantothenate kinase (EC 2.7.1.33). Genes: coaA (Hs20B_03630, A0A6A0B5I7)
  (R)-pantothenate + ATP = (R)-4'-phosphopantothenate + ADP + H(+) [RHEA:16373]
Step 4 of 5: pantetheine-phosphate adenylyltransferase (EC 2.7.7.3). Genes: coaD (Hs20B_13790, A0A6A0B951)
  (R)-4'-phosphopantetheine + ATP + H(+) = 3'-dephospho-CoA + diphosphate [RHEA:19801]
Step 5 of 5: dephospho-CoA kinase (EC 2.7.1.24). Genes: coaE (Hs20B_15910, A0A6A0B998)
  3'-dephospho-CoA + ATP = ADP + CoA + H(+) [RHEA:18245]

Pathway: coenzyme A biosynthesis (cofactor biosynthesis) in Pseudolactococcus insecticola.
